Organism: Malus domestica
Source: MapMan bin assignment (PLAZA 5.0)

Genes assigned to this bin (2):
- MD10G1043200
- MD17G1003000

MapMan bin: Photosynthesis > photophosphorylation > ATP synthase complex > peripheral CF1 subcomplex > subunit delta
Identifier: 1.1.9.2.4
Parent bin: Photosynthesis > photophosphorylation > ATP synthase complex > peripheral CF1 subcomplex
